A KEGG organism pathway
Organism: Marinomonas posidonica (Prokaryotes > Bacteria > other Gammaproteobacteria > Marinomonas)
Derived from the reference map by orthology, which does not show that the pathway is active here.
Only part of this genome's gene assignments is listed here.

## Genes
  Mar181_0967: isocitrate dehydrogenase, NADP-dependent [K00031; EC 1.1.1.42]
  Mar181_2197: Long-chain-fatty-acid--CoA ligase [K01897; EC 6.2.1.3]
  Mar181_1776: Superoxide dismutase [K04564; EC 1.15.1.1]

This pathway is Peroxisome - Marinomonas posidonica.
KEGG pathway mpc04146
Class: Cellular Processes > Transport and catabolism
